Gemmobacter-aquarius (paromita98/RECONSTRUCTION-OF-GENOME-SCALE-METABOLIC-MODEL): chorismate biosynthesis from 3-dehydroquinate
Organism: Paragemmobacter aquarius
6 reactions and 2 genes.

reaction | equation | compartment | EC | gene rule | PMID
rxn01739_c0: ATP:shikimate 3-phosphotransferase | ATP + Shikimate => H+ + ADP + 3-phosphoshikimate | cytosol | 2.7.1.71 | - | -
rxn02476_c0: Phosphoenolpyruvate:3-phosphoshikimate 5-O-(1-carboxyvinyl)-transferase | Phosphoenolpyruvate + 3-phosphoshikimate <=> Phosphate + 5-O--1-Carboxyvinyl-3-phosphoshikimate | cytosol | 2.5.1.19 | NZ_CP028918_1_638687_640006 | -
rxn01255_c0: 5-O-(1-Carboxyvinyl)-3-phosphoshikimate phosphate-lyase (chorismate-forming) | 5-O--1-Carboxyvinyl-3-phosphoshikimate => Phosphate + Chorismate | cytosol | 4.2.3.5, 4.6.1.4 | - | -
rxn01740_c0: Shikimate:NADP+ 3-oxidoreductase | NADP + Shikimate <=> H+ + NADPH + 3-Dehydroshikimate | cytosol | 1.1.1.25 | NZ_CP028918_1_3603723_3602914 | -
rxn01741_c0: Shikimate:NADP+ 5-oxidoreductase | NADP + Shikimate <=> H+ + NADPH + 5-Dehydroshikimate | cytosol | 1.1.1.25 | NZ_CP028918_1_3603723_3602914 | -
rxn02213_c0: 3-Dehydroquinate hydro-lyase | 5-Dehydroquinate => H2O + 3-Dehydroshikimate | cytosol | 4.2.1.10 | - | -

Genes: NZ_CP028918_1_3603723_3602914, NZ_CP028918_1_638687_640006